Biotin biosynthesis in Corynebacterium efficiens YS-314

Class: Cofactor biosynthesis. Proteins placed by automatic annotation (unreviewed entries).

Other members. Genes: bioA (Q8FPR9)
